Pathway: Terpenoid backbone biosynthesis - Flavobacterium ammonificans
KEGG pathway fao00900
Organism: Flavobacterium ammonificans (Prokaryotes > Bacteria > Bacteroidota > Flavobacterium)
The steps and any description are KEGG's general ones. This genome's genes are matched to them by orthology.
Class: Metabolism > Metabolism of terpenoids and polyketides

Terpenoids, also known as isoprenoids, are a large class of natural products consisting of isoprene (C5) units. There are two biosynthetic pathways, the mevalonate pathway and the non-mevalonate pathway or the MEP/DOXP pathway, for the terpenoid building blocks: isopentenyl diphosphate (IPP) and dimethylallyl diphosphate (DMAPP). The action of prenyltransferases then generates higher-order building blocks: geranyl diphosphate (GPP), farsenyl diphosphate (FPP), and geranylgeranyl diphosphate (GGPP), which are the precursors of monoterpenoids (C10), sesquiterpenoids (C15), and diterpenoids (C20), respectively. Condensation of these building blocks gives rise to the precursors of sterols (C30) and carotenoids (C40). The MEP/DOXP pathway is absent in higher animals and fungi, but in green plants the MEP/DOXP and mevalonate pathways co-exist in separate cellular compartments. The MEP/DOXP pathway, operating in the plastids, is responsible for the formation of essential oil monoterpenes and linalyl acetate, some sesquiterpenes, diterpenes, and carotenoids and phytol. The mevalonate pathway, operating in the cytosol, gives rise to triterpenes, sterols, and most sesquiterpenes.

C10-C20 isoprenoid biosynthesis, bacteria (module M00364, complete in this genome):
(1) Dimethylallyl diphosphate + Isopentenyl diphosphate => Geranyl diphosphate. Dimethylallyl diphosphate + Isopentenyl diphosphate <=> Diphosphate + Geranyl diphosphate (R01658, EC 2.5.1.1). Catalysed by geranylgeranyl diphosphate synthase, type II: SHINM13_07810.
(2) Geranyl diphosphate + Isopentenyl diphosphate => trans,trans-Farnesyl diphosphate. Geranyl diphosphate + Isopentenyl diphosphate <=> Diphosphate + trans,trans-Farnesyl diphosphate (R02003, EC 2.5.1.10). Catalysed by geranylgeranyl diphosphate synthase, type II: SHINM13_07810.
(3) trans,trans-Farnesyl diphosphate + Isopentenyl diphosphate => Geranylgeranyl diphosphate. trans,trans-Farnesyl diphosphate + Isopentenyl diphosphate <=> Diphosphate + Geranylgeranyl diphosphate (R02061, EC 2.5.1.29). Catalysed by geranylgeranyl diphosphate synthase, type II: SHINM13_07810.

C5 isoprenoid biosynthesis, mevalonate pathway (module M00095, partly present):
(1) Acetyl-CoA <=> Acetoacetyl-CoA. 2 Acetyl-CoA <=> CoA + Acetoacetyl-CoA (R00238, EC 2.3.1.9). Catalysed by acetyl-CoA C-acetyltransferase: SHINM13_18000.
(2) Acetoacetyl-CoA + Acetyl-CoA => (S)-3-Hydroxy-3-methylglutaryl-CoA. (S)-3-Hydroxy-3-methylglutaryl-CoA + CoA <=> Acetyl-CoA + H2O + Acetoacetyl-CoA (R01978, EC 2.3.3.10). Catalysed by hydroxymethylglutaryl-CoA synthase: SHINM13_03870.
(3) (S)-3-Hydroxy-3-methylglutaryl-CoA => (R)-Mevalonate. Reaction R02082. No gene is listed for this step.
(4) (R)-Mevalonate => (R)-5-Phosphomevalonate. ATP + (R)-Mevalonate <=> ADP + (R)-5-Phosphomevalonate (R02245, EC 2.7.1.36). Catalysed by mevalonate kinase: mvaK (SHINM13_08300).
(5) (R)-5-Phosphomevalonate => (R)-5-Diphosphomevalonate. Reaction R03245. No gene is listed for this step.
(6) (R)-5-Diphosphomevalonate => Isopentenyl diphosphate. ATP + (R)-5-Diphosphomevalonate <=> ADP + Orthophosphate + Isopentenyl diphosphate + CO2 (R01121, EC 4.1.1.33). Catalysed by diphosphomevalonate decarboxylase: mvaD (SHINM13_08310).
(7) Isopentenyl diphosphate <=> Dimethylallyl diphosphate (R01123, EC 5.3.3.2). Catalysed by isopentenyl-diphosphate Delta-isomerase: idi (SHINM13_10990).

Further reactions:
(S)-3-Hydroxy-3-methylglutaryl-CoA <=> (R)-Mevalonate. (R)-Mevalonate + CoA + 2 NAD+ <=> (S)-3-Hydroxy-3-methylglutaryl-CoA + 2 NADH + 2 H+ (R02081, EC 1.1.1.88). Catalysed by hydroxymethylglutaryl-CoA reductase: mvaA (SHINM13_08700).
D-Glyceraldehyde 3-phosphate + Pyruvate <=> 1-Deoxy-D-xylulose 5-phosphate. Pyruvate + D-Glyceraldehyde 3-phosphate <=> 1-Deoxy-D-xylulose 5-phosphate + CO2 (R05636, EC 2.2.1.7). Catalysed by 1-deoxy-D-xylulose-5-phosphate synthase: dxs (SHINM13_02940).
trans,trans-Farnesyl diphosphate => di-trans,poly-cis-Undecaprenyl diphosphate. trans,trans-Farnesyl diphosphate + 8 Isopentenyl diphosphate <=> di-trans,poly-cis-Undecaprenyl diphosphate + 8 Diphosphate (R06447, EC 2.5.1.31). Catalysed by undecaprenyl diphosphate synthase: uppS (SHINM13_02010).
trans,trans-Farnesyl diphosphate => all-trans-Octaprenyl diphosphate. trans,trans-Farnesyl diphosphate + 5 Isopentenyl diphosphate <=> all-trans-Octaprenyl diphosphate + 5 Diphosphate (R09248, EC 2.5.1.90). Catalysed by octaprenyl-diphosphate synthase: SHINM13_01380.

Modules complete in this genome:
C10-C20 isoprenoid biosynthesis, bacteria (M00364)
